One subsystem of EMBL GEMs Micromonospora cremea DSM 45599, a genome-scale metabolic model of Micromonospora cremea DSM 45599: 3 reactions and 1 gene.
The model file names no subsystems; reactions are grouped by the subsystem or pathway that their identifiers have in BiGG, VMH, KEGG or MetaCyc, so a group may be only a fragment of its pathway.

reaction | equation | compartment | EC | gene rule | PMID
FmnRD dependent monooxygenase  methanesulfonate | Methanesulfonate + O2 + Flavin mononucleotide reduced -> Formaldehyde + FMN + H+ + H2O + Sulfite | cytosol | - | WP_074312284.1 | -
FMN dependent monooxygenase  hexanesulfonate | O2 + Flavin mononucleotide reduced + Hexanesulfonate -> FMN + H+ + H2O + Sulfite + Hexanal | cytosol | - | WP_074312284.1 | -
FMN dependent monooxygenase  taurine | O2 + Taurine + Flavin mononucleotide reduced -> FMN + H+ + H2O + Sulfite + Aminoacetaldehyde | cytosol | - | WP_074312284.1 | -

Subsystem: Phosphate and sulfur